One subsystem of EMBL GEMs Ferrimonas marina DSM 16917, a genome-scale metabolic model of Ferrimonas marina DSM 16917: 32 reactions and 19 genes.
The model file names no subsystems; reactions are grouped by the subsystem or pathway that their identifiers have in BiGG, VMH, KEGG or MetaCyc, so a group may be only a fragment of its pathway.

- 3,4-Dihydroxybenzoate [extracellular space] <-> 3,4-Dihydroxybenzoate [periplasm]. 3,4DHBZt2, encoded by WP_067657736.1.
- 3-Oxoadipate [extracellular space] <-> 3-Oxoadipate [periplasm]. 3OXOADPt LPAREN ex RPAREN, no gene assigned.
- 4-Hydroxybenzaldehyde [extracellular space] <-> 4-Hydroxybenzaldehyde [periplasm]. 4-hydroxybenzaldehyde transport via diffusion (extracellular to periplasm), encoded by WP_067660410.1 or WP_067661732.1.
- Adenosine [extracellular space] <-> Adenosine [periplasm]. Adenosine transport via diffusion (extracellular to periplasm), encoded by WP_067658908.1.
- Benzoate [extracellular space] <-> Benzoate [periplasm]. Benzoate transport via diffusion (extracellular to periplasm), encoded by WP_067660410.1 or WP_067661732.1.
- Chloramphenicol [periplasm] + H+ [periplasm] -> H+ [cytosol] + Chloramphenicol [extracellular space]. Chloramphenicol transport via TolC system, encoded by WP_067658576.1 and WP_067658579.1 and WP_067660977.1.
- Dodecanoate (n-C12:0) [extracellular space] -> Dodecanoate (n-C12:0) [periplasm]. Fatty acid (dodecanoate) transport via facilitated irreversible diffusion (extracellular to periplasm), encoded by WP_067663693.1 or WP_067663696.1.
- Doxorubicin [periplasm] + H+ [periplasm] -> H+ [cytosol] + Doxorubicin [extracellular space]. Doxorubicin transport via TolC system, encoded by WP_067658576.1 and WP_067658579.1 and WP_067660977.1.
- Fe-enterobactin [extracellular space] + H+ [periplasm] -> H+ [cytosol] + Fe-enterobactin [periplasm]. Fe-enterobactin transport via ton system (extracellular), encoded by (WP_067658164.1 and WP_067658167.1 and WP_067660161.1) or (WP_067658164.1 and WP_067658167.1 and WP_067658935.1 and WP_067659244.1) or (WP_067658164.1 and WP_067658167.1 and WP_067659244.1 and WP_067660161.1).
- H+ [periplasm] + Ferrioxamine-G-fe [extracellular space] -> H+ [cytosol] + Ferrioxamine-G-fe [periplasm]. Ferrioxamine G fe transport via ton system extermal, no gene assigned.
- Fusidic acid [periplasm] + H+ [periplasm] -> H+ [cytosol] + Fusidic acid [extracellular space]. Fusidic acid transport via TolC system, encoded by WP_067658576.1 and WP_067658579.1 and WP_067660977.1.
- Guanine [extracellular space] <-> Guanine [periplasm]. Guanine transport via diffusion (extracellular to periplasm), encoded by WP_067658908.1 or WP_067660410.1 or WP_067661732.1.
- Hexadecanoate (n-C16:0) [extracellular space] -> Hexadecanoate (n-C16:0) [periplasm]. Hexadecanoate transport via facilitated irreversible diffusion (extracellular to periplasm), encoded by WP_067663693.1 or WP_067663696.1.
- Hexadecenoate (n-C16:1) [extracellular space] -> Hexadecenoate (n-C16:1) [periplasm]. Hexadecenoate transport via facilitated irreversible diffusion (extracellular to periplasm), encoded by WP_067663693.1 or WP_067663696.1.
- 4-Hydroxyphenylacetate [extracellular space] <-> 4-Hydroxyphenylacetate [periplasm]. 4-hydroxyphenylacetate transport via diffusion (extracellular to periplasm), encoded by WP_067656551.1.
- Isobutyrate [extracellular space] <-> Isobutyrate [periplasm]. Isobutyrate transport via diffusion (extracellular to periplasm), encoded by WP_067660410.1 or WP_067661732.1.
- Inosine [extracellular space] <-> Inosine [periplasm]. Inosine transport via diffusion (extracellular to periplasm), encoded by WP_067658908.1.
- H+ [periplasm] + Minocycline [periplasm] -> H+ [cytosol] + Minocycline [extracellular space]. Minocycline transport via TolC system, encoded by WP_067658576.1 and WP_067658579.1 and WP_067660977.1.
- Nitrogen [extracellular space] <-> Nitrogen [periplasm]. Nitrogen exchange, diffusion (extra-organism to periplasm), encoded by WP_067660410.1 or WP_067661732.1.
- Octadecanoate (n-C18:0) [extracellular space] -> Octadecanoate (n-C18:0) [periplasm]. Octadecanoate transport via facilitated irreversible diffusion (extracellular to periplasm), encoded by WP_067663693.1 or WP_067663696.1.
- Octadecenoate (n-C18:1) [extracellular space] -> Octadecenoate (n-C18:1) [periplasm]. Octadecenoate (n-C18:1) transport via facilitated irreversible diffusion (extracellular to periplasm), encoded by WP_067663693.1 or WP_067663696.1.
- Oxalate [extracellular space] <-> Oxalate [periplasm]. Oxalate:Formate antiporter (extracellular to periplasm), encoded by WP_067660410.1 or WP_067661732.1.
- H+ [periplasm] + Salmochelin-S4-Fe-III [extracellular space] -> H+ [cytosol] + Salmochelin-S4-Fe-III [periplasm]. Salmochelin S4 Fe III transport via ton system extracellular, encoded by (WP_067654166.1 and WP_067658164.1 and WP_067658167.1 and WP_067658935.1) or (WP_067654166.1 and WP_067658164.1 and WP_067658167.1 and WP_067660161.1) or (WP_067654166.1 and WP_067658164.1 and WP_067658167.1 and WP_082766690.1) or (WP_067658164.1 and WP_067658167.1 and WP_067658935.1 and WP_067659244.1) or (WP_067658164.1 and WP_067658167.1 and WP_067660161.1 and WP_067661739.1) or (WP_067658164.1 and WP_067658167.1 and WP_067660161.1 and WP_082766777.1).
- Toluene [extracellular space] <-> Toluene [periplasm]. Toluene  outer membrane porin transport, encoded by WP_067660410.1 or WP_067661732.1.
- Tetradecanoate (n-C14:0) [extracellular space] -> Tetradecanoate (n-C14:0) [periplasm]. Tetradecanoate transport via facilitated irreversible diffusion (extracellular to periplasm), encoded by WP_067663693.1 or WP_067663696.1.
- Tetradecenoate (n-C14:1) [extracellular space] -> Tetradecenoate (n-C14:1) [periplasm]. Tetradecenoate transport via facilitated irreversible diffusion (extracellular to periplasm), encoded by WP_067663693.1 or WP_067663696.1.
- H+ [periplasm] + Tetracycline [periplasm] -> H+ [cytosol] + Tetracycline [extracellular space]. Tetracycline transport via TolC system, encoded by WP_067658576.1 and WP_067658579.1 and WP_067660977.1.
- Uridine [extracellular space] <-> Uridine [periplasm]. Uridine transport via diffusion (extracellular to periplasm), encoded by WP_067658908.1.
- Novobiocin [extracellular space] <-> Novobiocin [periplasm]. Novobiocin transport via diffusion (extracellular to periplasm), spontaneous (no gene).
- H+ [periplasm] + Novobiocin [periplasm] -> H+ [cytosol] + Novobiocin [extracellular space]. Novobiocin transport via TolC system, encoded by WP_067658576.1 and WP_067658579.1 and WP_067660977.1.
- Rifampin [extracellular space] <-> Rifampin [periplasm]. Rifampin transport via diffusion (extracellular to periplasm), spontaneous (no gene).
- H+ [periplasm] + Rifampin [periplasm] -> H+ [cytosol] + Rifampin [extracellular space]. Rifampin transport via TolC system, encoded by WP_067658576.1 and WP_067658579.1 and WP_067660977.1.

Genes: WP_067657736.1, WP_067660410.1, WP_067661732.1, WP_067658908.1, WP_067658576.1, WP_067658579.1, WP_067660977.1, WP_067663693.1, WP_067663696.1, WP_067658164.1, WP_067658167.1, WP_067660161.1, WP_067658935.1, WP_067659244.1, WP_067656551.1, WP_067654166.1, WP_082766690.1, WP_067661739.1, WP_082766777.1

Subsystem: Transport, Outer Membrane